One subsystem of EMBL GEMs Nocardia terpenica IFM 0406, a genome-scale metabolic model of Nocardia terpenica IFM 0406: 4 reactions and 5 genes.
The model file names no subsystems; reactions are grouped by the subsystem or pathway that their identifiers have in BiGG, VMH, KEGG or MetaCyc, so a group may be only a fragment of its pathway.

reaction | equation | compartment | EC | gene rule | PMID
Amidase | H2O + Acetamide → Acetate + Ammonium | cytosol | 3.5.1.4 | WP_067592939.1 | -
Choline dehydrogenase | Choline + NAD+ → Betaine aldehyde + H+ + NADH | cytosol | 1.1.1.1 | WP_067578258.1 or WP_067589308.1 | -
D amino acid oxidase | D-Alanine + H2O + O2 → Hydrogen peroxide + Ammonium + Pyruvate | cytosol | 1.4.3.3 | WP_067578070.1 or WP_067596124.1 | -
NH4OH dissociation | H+ + Ammonium hydroxide ⇌ H2O + Ammonium | cytosol | - | - | -

Genes: WP_067592939.1, WP_067578258.1, WP_067589308.1, WP_067578070.1, WP_067596124.1

Subsystem: Other Amino Acid Metabolism